Protein homeostasis > ubiquitin-proteasome system > ubiquitin-fold protein conjugation > Cullin-based ubiquitylation complexes > CUL3-BTB E3 ubiquitin ligase complexes > BTB/POZ substrate adaptor activities > substrate adaptor (DOT3)
Chenopodium quinoa, MapMan bin assignment (MapMan store resource 546)

Identifier: 19.2.2.8.2.2.10
Parent bin: Protein homeostasis > ubiquitin-proteasome system > ubiquitin-fold protein conjugation > Cullin-based ubiquitylation complexes > CUL3-BTB E3 ubiquitin ligase complexes > BTB/POZ substrate adaptor activities

Genes assigned to this bin (2):
- aur62031799-ra
- aur62008911-ra
